Methane metabolism in Bipolaris sorokiniana
Subsystem of Bipolaris sorokiniana CarveFungi after stoichiometry correction (JorgeAEP/JorgeEspejel_MasterThesis), a genome-scale metabolic model of Bipolaris sorokiniana. It holds 4 reactions and 4 genes.
The model file names no subsystems; reactions are grouped by the subsystem or pathway that their identifiers have in BiGG, VMH, KEGG or MetaCyc, so a group may be only a fragment of its pathway.

reaction | equation | compartment | EC | gene rule | PMID
UF00111_C: S-(hydroxymethyl)glutathione dehydrogenase (1.1.1.284) | S-(hydroxymethyl)glutathione(1-) + NAD(1-) → S-formylglutathionate(1-) + H+ + NADH(2-) | cytosol | 1.1.1.284 | XP_007705308.1 | -
UF01552_C: S-Formylglutathione hydrolase (3.1.2.12) | S-formylglutathionate(1-) + water → formate + reduced glutathione | cytosol | 3.1.2.12 | XP_007698778.1 | -
UF00286_X: Methanol:oxygen oxidereductase (1.1.3.13) | methanol + dioxygen → formaldehyde + hydrogen peroxide | peroxisome | 1.1.3.13 | XP_007697794.1 | -
UF02148_X: S-(hydroxymethyl)glutathione formaldehyde-lyase (glutathione-forming)(4.4.1.22) | formaldehyde + reduced glutathione → S-(hydroxymethyl)glutathione(1-) + H+ | peroxisome | 4.4.1.22 | XP_007699826.1 | -